One subsystem of EMBL GEMs Azospirillum lipoferum R1C, a genome-scale metabolic model of Azospirillum lipoferum R1C: 3 reactions and 4 genes.
The model file names no subsystems; reactions are grouped by the subsystem or pathway that their identifiers have in BiGG, VMH, KEGG or MetaCyc, so a group may be only a fragment of its pathway.

reaction | equation | compartment | EC | gene rule | PMID
Glyoxalate carboligase | 2 Glyoxylate + H+ => 2-Hydroxy-3-oxopropanoate + CO2 | cytosol | 4.1.1.47 | WP_085554442.1 | -
Glycolate dehydrogenase (NAD) | Glyoxylate + H+ + NADH => Glycolate + NAD+ | cytosol | 1.1.1.79 | WP_085554933.1 or WP_085555744.1 or WP_085556271.1 | -
Glycolate dehydrogenase (NADP) | Glyoxylate + H+ + NADPH => Glycolate + NADP+ | cytosol | 1.1.1.79 | WP_085554933.1 or WP_085555744.1 or WP_085556271.1 | -

Genes: WP_085554442.1, WP_085554933.1, WP_085555744.1, WP_085556271.1

Subsystem: Glyoxylate Metabolism